Organism: Amnimonas aquatica. Proteins placed by automatic annotation (unreviewed entries).

Sub-pathway: D-glyceraldehyde 3-phosphate and glycerone phosphate from D-glucose
Step 4 of 4: fructose-bisphosphate aldolase (EC 4.1.2.13). Genes: C5O18_03610 (A0A2P6ATL9)
  beta-D-fructose 1,6-bisphosphate = D-glyceraldehyde 3-phosphate + dihydroxyacetone phosphate [RHEA:14729]

Sub-pathway: D-glyceraldehyde 3-phosphate from glycerone phosphate
Step 1 of 1: triose-phosphate isomerase (EC 5.3.1.1). Genes: tpiA (C5O18_00185, A0A2P6AVE5)
  D-glyceraldehyde 3-phosphate = dihydroxyacetone phosphate [RHEA:18585]

Sub-pathway: pyruvate from D-glyceraldehyde 3-phosphate
Step 2 of 5: phosphoglycerate kinase (EC 2.7.2.3). Genes: pgk (C5O18_03605, A0A2P6ATL4)
  (2R)-3-phosphoglycerate + ATP = (2R)-3-phospho-glyceroyl phosphate + ADP [RHEA:14801]
Step 3 of 5: phosphoglycerate mutase (2,3-diphosphoglycerate-dependent) (EC 5.4.2.11); phosphoglycerate mutase (2,3-diphosphoglycerate-independent) (EC 5.4.2.12). Genes: gpmI (C5O18_02845, A0A2P6AU64)
  (2R)-2-phosphoglycerate = (2R)-3-phosphoglycerate [RHEA:15901]
Step 4 of 5: phosphopyruvate hydratase (EC 4.2.1.11). Genes: eno (C5O18_05155, A0A2P6ASS2)
  (2R)-2-phosphoglycerate = phosphoenolpyruvate + H2O [RHEA:10164]

Pathway: glycolysis (carbohydrate degradation) in Amnimonas aquatica.
